EMBL GEMs Thiothrix lacustris DSM 21227: PHAs Metabolism
Organism: Thiothrix lacustris DSM 21227
24 reactions and 3 genes.
The model file names no subsystems; reactions are grouped by the subsystem or pathway that their identifiers have in BiGG, VMH, KEGG or MetaCyc, so a group may be only a fragment of its pathway.

- (R)-3-Hydroxydecanoyl-[acyl-carrier protein] + CoA <=> Acyl carrier protein + (R)-Hydroxydecanoyl-CoA in the cytosol. 3 Hydroxyacyl ACPCoA Transacylase, no gene assigned.
- (R)-3-Hydroxydodecanoyl-[acyl-carrier protein] + CoA <=> Acyl carrier protein + (R)-3-Hydroxydodecanoyl-CoA in the cytosol. 3 Hydroxyacyl ACPCoA Transacylase, no gene assigned.
- (R)-3-Hydroxytetradecanoyl-[acyl-carrier protein] + CoA <=> Acyl carrier protein + (R)-3-hydroxytetradecanoyl-coa in the cytosol. 3 Hydroxyacyl ACPCoA Transacylase, no gene assigned.
- (R)-3-Hydroxyhexanoyl-[acyl-carrier protein] + CoA <=> Acyl carrier protein + (R)-Hydroxyhexanoyl-CoA in the cytosol. 3 Hydroxyacyl ACPCoA Transacylase, no gene assigned.
- (R)-3-Hydroxyoctanoyl-[acyl-carrier protein] + CoA <=> Acyl carrier protein + (R)-Hydroxyoctanoyl-CoA in the cytosol. 3 Hydroxyacyl ACPCoA Transacylase, no gene assigned.
- (R)-Hydroxyoctanoyl-CoA + Medium-chain length Polyhydroxyalkanoate growing. => CoA + C8:0-Medium-chain length Polyhydroxyalkanoate. in the cytosol. PHAPC80, encoded by WP_028487848.1 or WP_084260291.1.
- CoA + C8:0-Medium-chain length Polyhydroxyalkanoate. => (R)-Hydroxyoctanoyl-CoA + Medium-chain length Polyhydroxyalkanoate growing. in the cytosol. DPHAPC80, no gene assigned.
- 3-Oxooctanoyl-CoA + H+ + NADPH <=> NADP+ + (R)-Hydroxyoctanoyl-CoA in the cytosol. 3R  3 Hydroxyacyl CoANADP oxidoreductase (EC 1.1.1.36), encoded by WP_038141668.1.
- (R)-Hydroxydecanoyl-CoA + Medium-chain length Polyhydroxyalkanoate growing. => CoA + C10:0-Medium-chain length Polyhydroxyalkanoate. in the cytosol. PHAPC100, encoded by WP_028487848.1 or WP_084260291.1.
- CoA + C10:0-Medium-chain length Polyhydroxyalkanoate. => (R)-Hydroxydecanoyl-CoA + Medium-chain length Polyhydroxyalkanoate growing. in the cytosol. DPHAPC100, no gene assigned.
- 3-Oxodecanoyl-CoA + H+ + NADPH <=> NADP+ + (R)-Hydroxydecanoyl-CoA in the cytosol. 3R  3 Hydroxyacyl CoANADP oxidoreductase (EC 1.1.1.36), encoded by WP_038141668.1.
- (R)-3-Hydroxydodecanoyl-CoA + Medium-chain length Polyhydroxyalkanoate growing. => CoA + C12:0-Medium-chain length Polyhydroxyalkanoate. in the cytosol. PHAPC120, encoded by WP_028487848.1 or WP_084260291.1.
- CoA + C12:0-Medium-chain length Polyhydroxyalkanoate. => (R)-3-Hydroxydodecanoyl-CoA + Medium-chain length Polyhydroxyalkanoate growing. in the cytosol. DPHAPC120, no gene assigned.
- 3-Oxododecanoyl-CoA + H+ + NADPH <=> NADP+ + (R)-3-Hydroxydodecanoyl-CoA in the cytosol. R  Hydroxyacyl CoANADP oxidoreductase, encoded by WP_038141668.1.
- (R)-Hydroxydodecanoyl-5-en-CoA + Medium-chain length Polyhydroxyalkanoate growing. => CoA + C12:1-Medium-chain length Polyhydroxyalkanoate. in the cytosol. PHAPC121, encoded by WP_028487848.1 or WP_084260291.1.
- CoA + C12:1-Medium-chain length Polyhydroxyalkanoate. => (R)-Hydroxydodecanoyl-5-en-CoA + Medium-chain length Polyhydroxyalkanoate growing. in the cytosol. DPHAPC121, no gene assigned.
- (R)-3-hydroxytetradecanoyl-coa + Medium-chain length Polyhydroxyalkanoate growing. => CoA + C14:0-Medium-chain length Polyhydroxyalkanoate. in the cytosol. PHAPC140, encoded by WP_028487848.1 or WP_084260291.1.
- CoA + C14:0-Medium-chain length Polyhydroxyalkanoate. => (R)-3-hydroxytetradecanoyl-coa + Medium-chain length Polyhydroxyalkanoate growing. in the cytosol. DPHAPC140, no gene assigned.
- 3-Oxotetradecanoyl-CoA + H+ + NADPH <=> NADP+ + (R)-3-hydroxytetradecanoyl-coa in the cytosol. 3R  3 Hydroxyacyl CoANADP oxidoreductase (EC 1.1.1.36), encoded by WP_038141668.1.
- (R)-3-hydroxy-cis-myristol-7-eoyl-CoA + Medium-chain length Polyhydroxyalkanoate growing. => CoA + C14:1-Medium-chain length Polyhydroxyalkanoate. in the cytosol. PHAPC141, encoded by WP_028487848.1 or WP_084260291.1.
- CoA + C14:1-Medium-chain length Polyhydroxyalkanoate. => (R)-3-hydroxy-cis-myristol-7-eoyl-CoA + Medium-chain length Polyhydroxyalkanoate growing. in the cytosol. DPHAPC141, no gene assigned.
- (R)-Hydroxyhexanoyl-CoA + Medium-chain length Polyhydroxyalkanoate growing. => CoA + C6:0-Medium-chain length Polyhydroxyalkanoate in the cytosol. PHAPC60, encoded by WP_028487848.1 or WP_084260291.1.
- CoA + C6:0-Medium-chain length Polyhydroxyalkanoate => (R)-Hydroxyhexanoyl-CoA + Medium-chain length Polyhydroxyalkanoate growing. in the cytosol. DPHAPC60, no gene assigned.
- 3-Oxohexanoyl-CoA + H+ + NADPH <=> NADP+ + (R)-Hydroxyhexanoyl-CoA in the cytosol. 3R  3 Hydroxyacyl CoANADP oxidoreductase (EC 1.1.1.36), encoded by WP_038141668.1.

Genes: WP_028487848.1, WP_084260291.1, WP_038141668.1